# RNA processing > pre-mRNA splicing > U2-type-intron-specific major spliceosome > U1 small nuclear ribonucleoprotein particle (snRNP) > accessory protein activities > pre-mRNA-processing protein (LUC7)

Organism: Setaria viridis
Source: MapMan bin assignment (PLAZA 5.0)

Genes assigned to this bin (3):
- LOC117837552 (U1 snRNP-associated protein usp106)
- LOC117845186 (uncharacterized LOC117845186)
- LOC117860903 (U1 snRNP-associated protein usp106)

Identifier: 16.2.1.1.5.2
Parent bin: RNA processing > pre-mRNA splicing > U2-type-intron-specific major spliceosome > U1 small nuclear ribonucleoprotein particle (snRNP) > accessory protein activities
